One subsystem of Gut microbiome atlas model msp_1391, a genome-scale metabolic model of unclassified Phascolarctobacterium (metagenomic species pangenome msp_1391): 15 reactions.
The model file names no subsystems; reactions are grouped by the subsystem or pathway that their identifiers have in BiGG, VMH, KEGG or MetaCyc, so a group may be only a fragment of its pathway.

1. Succinyl-CoA:glycine C-succinyl-transferase(decarboxylating), EC 2.3.1.29, 2.3.1.37
   CoA + L-2-Amino-acetoacetate => Acetyl-CoA + Glycine  (cytosol)

2. L-Threonine acetaldehyde-lyase, EC 4.1.2.5
   Glycine + Acetaldehyde => L-Threonine  (cytosol)

3. 5,10-Methylenetetrahydrofolate:glycine hydroxymethyltransferase, EC 2.1.2.1
   H2O + Glycine + 5-10-Methylenetetrahydrofolate <=> L-Serine + Tetrahydrofolate  (cytosol)

4. L-serine ammonia-lyase, EC 4.2.1.13, 4.3.1.15, 4.3.1.17, 4.3.1.19
   L-Serine => NH3 + Pyruvate  (cytosol)

5. L-Serine hydro-lyase (adding indoleglycerol-phosphate), EC 4.2.1.20
   L-Serine + Indoleglycerol phosphate => H2O + L-Tryptophan + Glyceraldehyde3-phosphate  (cytosol)

6. ATP:L-aspartate 4-phosphotransferase, EC 2.7.2.4
   ATP + L-Aspartate + H+ <=> ADP + 4-Phospho-L-aspartate  (cytosol)

7. L-Aspartate-4-semialdehyde:NADP+ oxidoreductase (phosphorylating), EC 1.2.1.11
   NADP + Phosphate + L-Aspartate4-semialdehyde <=> NADPH + 4-Phospho-L-aspartate  (cytosol)

8. Sarcosine:oxygen oxidoreductase (demethylating), EC 1.5.3.1
   H2O + O2 + Sarcosine => H2O2 + Glycine + Formaldehyde  (cytosol)

9. L-Cystathionine Lysteine-lyase (deaminating), EC 4.4.1.1
   H2O + Cystathionine <=> NH3 + L-Cysteine + 2-Oxobutyrate  (cytosol)

10. 3-Phospho-D-glycerate:NAD+ 2-oxidoreductase, EC 1.1.1.95
   NADH + H+ + 3-Phosphonooxypyruvate => NAD + 3-Phosphoglycerate  (cytosol)

11. ATP:L-homoserine O-phosphotransferase, EC 2.7.1.39
   ATP + L-Homoserine => ADP + O-Phospho-L-homoserine  (cytosol)

12. O-Phospho-L-homoserine phospho-lyase (adding water), EC 4.2.3.1, 4.2.99.2
   H2O + O-Phospho-L-homoserine => Phosphate + H+ + L-Threonine  (cytosol)

13. L-Allothreonine acetaldehyde-lyase, EC 4.1.2.5
   L-Allothreonine => Glycine + Acetaldehyde  (cytosol)

14. dihydrolipoylprotein:NAD+ oxidoreductase, EC 1.8.1.4
   NAD + Dihydrolipolprotein <=> NADH + H+ + Lipoylprotein  (cytosol)

15. L-2,4-diaminobutanoate carboxy-lyase, EC 4.1.1.86
   H+ + L-2,4-Diaminobutyrate => CO2 + 1,3-Propanediamine  (cytosol)

Subsystem: Glycine, serine and threonine metabolism